Pathway: Nitrotoluene degradation - Diaphorobacter nitroreducens
KEGG pathway dpy00633
Organism: Diaphorobacter nitroreducens (Prokaryotes > Bacteria > Betaproteobacteria > Diaphorobacter)
Derived from the reference map by orthology, which does not show that the pathway is active here.
Class: Metabolism > Xenobiotics biodegradation and metabolism

Reactions:
  Trinitrotoluene => 4-Hydroxylamino-2,6-dinitrotoluene. Trinitrotoluene + 2 NADPH + 2 H+ <=> 4-Hydroxylamino-2,6-dinitrotoluene + 2 NADP+ + H2O (R08014, EC 1.-.-.-). Catalysed by N-ethylmaleimide reductase: BA022_14700.
  Trinitrotoluene => 4-Hydroxylamino-2,6-dinitrotoluene. Trinitrotoluene + 2 NADH + 2 H+ <=> 4-Hydroxylamino-2,6-dinitrotoluene + 2 NAD+ + H2O (R08017, EC 1.-.-.-). Catalysed by N-ethylmaleimide reductase: BA022_14700.
  Trinitrotoluene => 2-Hydroxylamino-4,6-dinitrotoluene. Trinitrotoluene + 2 NADH + 2 H+ <=> 2-Hydroxylamino-4,6-dinitrotoluene + 2 NAD+ + H2O (R08042, EC 1.-.-.-). Catalysed by N-ethylmaleimide reductase: BA022_14700.

Compounds on the reference map, across all species:
4-Cresol; (S)-Methylmalonate semialdehyde; 2,4-Dinitrotoluene; 2,4-Diaminotoluene; Trinitrotoluene; 4-Hydroxylamino-2,6-dinitrotoluene; 2-Hydroxylamino-4,6-dinitrotoluene; 4-Amino-2,6-dinitrotoluene; 2-Amino-4,6-dinitrotoluene; 2,4-Diamino-6-nitrotoluene; 2,6-Diamino-4-nitrotoluene; 2-Amino-4-nitrotoluene; 2,4-Diamino-6-hydroxylaminotoluene; 2,4,6-Triaminotoluene; 2,4,6-Trihydroxytoluene; 2,4-Dihydroxylamino-6-nitrotoluene; 4-Amino-2-hydroxylamino-6-nitrotoluene; 4,4',6,6'-Tetranitro-2,2'-azoxytoluene; 2,4',6,6'-Tetranitro-2',4-azoxytoluene; 2,2',6,6'-Tetranitro-4,4'-azoxytoluene; 2-Amino-5-hydroxyl-4-hydroxylamino-6-nitrotoluene; 4-Acetamido-2-amino-6-nitrotoluene; 4-Methyl-5-nitrocatechol; 2-Hydroxy-5-methylquinone; 2,4,5-Trihydroxytoluene; cis,cis-2,4-Dihydroxy-5-methyl-6-oxo-2,4-hexadienoate; 4-Amino-2-nitrotoluene

Related pathways:
  Valine, leucine and isoleucine degradation; Toluene degradation
